# Nitrogen metabolism - Bacillus aerophilus
KEGG pathway baer00910
Organism: Bacillus aerophilus (Prokaryotes > Bacteria > Bacilli > Bacillus)
The steps and any description are KEGG's general ones. This genome's genes are matched to them by orthology.
Class: Metabolism > Energy metabolism

Assimilatory nitrate reduction, nitrate => ammonia (module M00531, complete in this genome)
Step 1: Nitrate <=> Nitrite. Nitrite + Acceptor + H2O <=> Nitrate + Reduced acceptor (R00798, EC 1.7.99.-). Catalysed by assimilatory nitrate reductase catalytic subunit: BAE_16945.
Step 2: Nitrite => Ammonia. Ammonia + 3 NAD+ + 2 H2O <=> Nitrite + 3 NADH + 3 H+ (R00787, EC 1.7.1.4). Catalysed by nitrite reductase [NAD(P)H] small subunit: nirD (BAE_16935); nitrite reductase [NAD(P)H] large subunit: BAE_16940, BAE_16950. Alternatively: Ammonia + 3 NADP+ + 2 H2O <=> Nitrite + 3 NADPH + 3 H+ (R00789, EC 1.7.1.4). Catalysed by nitrite reductase [NAD(P)H] small subunit: nirD; nitrite reductase [NAD(P)H] large subunit: BAE_16940, BAE_16950.

Further reactions
- Ammonia => L-Glutamine. ATP + L-Glutamate + Ammonia <=> ADP + Orthophosphate + L-Glutamine (R00253, EC 6.3.1.2). Catalysed by glutamine synthetase: glnA (BAE_16090).
- L-Glutamate <=> Ammonia. L-Glutamate + NAD+ + H2O <=> 2-Oxoglutarate + Ammonia + NADH + H+ (R00243, EC 1.4.1.2). Catalysed by glutamate dehydrogenase: BAE_18050.
- L-Glutamate <=> Ammonia. L-Glutamate + NADP+ + H2O <=> 2-Oxoglutarate + Ammonia + NADPH + H+ (R00248, EC 1.4.1.13, 1.4.1.4). Catalysed by glutamate dehydrogenase (NADP+): BAE_06385; glutamate synthase (NADPH) large chain: BAE_16965; glutamate synthase (NADPH) small chain: BAE_16960.
- L-Glutamine => L-Glutamate. 2 L-Glutamate + NADP+ <=> L-Glutamine + 2-Oxoglutarate + NADPH + H+ (R00114, EC 1.4.1.13). Catalysed by glutamate synthase (NADPH) large chain: BAE_16965; glutamate synthase (NADPH) small chain: BAE_16960.
- CO2 => HCO3-. HCO3- + H+ <=> CO2 + H2O (R10092, EC 4.2.1.1). Catalysed by carbonic anhydrase: BAE_02065, BAE_04515; carbonic anhydrase: BAE_01945.
- 2-Nitropropane => Nitrite. Ethylnitronate + Oxygen + Reduced FMN <=> Acetaldehyde + Nitrite + FMN + H2O (R00025, EC 1.13.12.16). Catalysed by nitronate monooxygenase: BAE_02605.

Other genes on the map
- BAE_16955: NarK/NasA family nitrate transporter [K02575]

Modules complete in this genome
- Assimilatory nitrate reduction, nitrate => ammonia (M00531)
